# maker-scaffold2162-snap-gene-0.41 targets

Organism: Eragrostis tef
Source: PlantRegMap
Method: promoter scan with the factor's binding motif, no further support

Genes with the motif in their promoter (264):
maker-scaffold1753-augustus-gene-1.23, snap_masked-scaffold5977-abinit-gene-0.12, maker-scaffold2003-augustus-gene-1.43, maker-scaffold5243-snap-gene-0.22, maker-scaffold17-snap-gene-1.50, maker-scaffold1743-augustus-gene-0.31, augustus_masked-scaffold4562-abinit-gene-0.0, snap_masked-scaffold1958-abinit-gene-0.29, maker-scaffold3942-augustus-gene-1.39, augustus_masked-scaffold4382-abinit-gene-1.5, maker-scaffold5730-augustus-gene-0.36, maker-scaffold1155-augustus-gene-0.25, maker-scaffold756-augustus-gene-1.47, maker-scaffold2738-snap-gene-0.51, maker-scaffold8018-snap-gene-0.42, augustus_masked-scaffold4887-abinit-gene-0.1, snap_masked-scaffold346-abinit-gene-0.19, maker-scaffold1039-snap-gene-4.22, maker-scaffold972-snap-gene-0.36, maker-scaffold5816-snap-gene-0.37, maker-scaffold967-augustus-gene-0.5, maker-scaffold789-augustus-gene-0.22, augustus_masked-scaffold5358-abinit-gene-0.3, maker-scaffold11158-augustus-gene-0.32, maker-scaffold6040-augustus-gene-0.33,
maker-scaffold3570-snap-gene-1.31, maker-scaffold2045-snap-gene-3.60, maker-scaffold1523-snap-gene-0.32, maker-scaffold5154-augustus-gene-0.31, maker-scaffold7786-augustus-gene-1.20, augustus_masked-scaffold10221-abinit-gene-0.1, maker-scaffold3647-snap-gene-1.14, maker-scaffold4733-snap-gene-0.35, maker-scaffold2236-snap-gene-0.42, maker-scaffold10720-augustus-gene-0.26, maker-scaffold1875-augustus-gene-0.36, augustus_masked-scaffold13194-abinit-gene-0.5, maker-scaffold3560-snap-gene-1.39, maker-scaffold1073-augustus-gene-0.34, snap_masked-scaffold423-abinit-gene-0.22, snap_masked-scaffold5851-abinit-gene-1.26, maker-scaffold3598-snap-gene-0.46, maker-scaffold2958-augustus-gene-0.19, augustus_masked-scaffold62-abinit-gene-0.5, maker-scaffold256-augustus-gene-1.27, snap_masked-scaffold4711-abinit-gene-0.12, maker-scaffold1510-augustus-gene-1.41, maker-scaffold2904-snap-gene-0.50, maker-scaffold2585-augustus-gene-0.36, maker-scaffold2802-snap-gene-0.26,
snap_masked-scaffold1913-abinit-gene-1.31, maker-scaffold3141-augustus-gene-1.18, snap_masked-scaffold972-abinit-gene-0.22, maker-scaffold8183-snap-gene-0.13, maker-scaffold10747-augustus-gene-0.22, maker-scaffold2598-snap-gene-0.33, maker-scaffold8240-augustus-gene-0.22, maker-scaffold5205-snap-gene-0.27, maker-scaffold4070-augustus-gene-0.16, maker-scaffold10895-augustus-gene-0.10, maker-scaffold16746-augustus-gene-0.2, augustus_masked-scaffold2871-abinit-gene-2.0, maker-scaffold7286-augustus-gene-0.19, maker-scaffold169-augustus-gene-0.31, augustus_masked-scaffold1497-abinit-gene-0.4, maker-scaffold3685-augustus-gene-0.29, maker-scaffold2722-augustus-gene-0.24, maker-scaffold5345-snap-gene-1.43, maker-scaffold10273-augustus-gene-0.22, snap_masked-scaffold5662-abinit-gene-0.13, snap_masked-scaffold1869-abinit-gene-0.13, augustus_masked-scaffold21087-abinit-gene-0.1, maker-scaffold4686-augustus-gene-0.24, maker-scaffold3007-snap-gene-0.24, maker-scaffold11489-augustus-gene-0.10,
maker-scaffold9213-snap-gene-0.26, maker-scaffold4935-augustus-gene-0.29, maker-scaffold713-augustus-gene-0.33, augustus_masked-scaffold1156-abinit-gene-1.0, maker-scaffold18950-augustus-gene-0.4, maker-scaffold5533-snap-gene-0.13, augustus_masked-scaffold4957-abinit-gene-0.2, snap_masked-scaffold10960-abinit-gene-2.14, maker-scaffold10406-augustus-gene-0.5, maker-scaffold2261-snap-gene-0.46, maker-scaffold883-augustus-gene-4.46, maker-scaffold7261-augustus-gene-0.17, maker-scaffold5040-snap-gene-0.36, snap_masked-scaffold966-abinit-gene-1.12, snap_masked-scaffold4194-abinit-gene-3.33, maker-scaffold2660-snap-gene-1.34, maker-scaffold512-snap-gene-1.52, maker-scaffold2443-snap-gene-3.60, snap_masked-scaffold1433-abinit-gene-3.16, maker-scaffold11184-augustus-gene-0.6, augustus_masked-scaffold174-abinit-gene-0.1, maker-scaffold2703-augustus-gene-0.29, maker-scaffold6004-snap-gene-1.63, maker-scaffold1662-snap-gene-0.40, maker-scaffold2296-augustus-gene-0.39,
maker-scaffold4643-snap-gene-0.12, maker-scaffold165-snap-gene-2.32, snap_masked-scaffold1319-abinit-gene-0.17, snap_masked-scaffold5154-abinit-gene-0.25, snap_masked-scaffold2352-abinit-gene-0.22, maker-scaffold5252-augustus-gene-1.31, maker-scaffold643-augustus-gene-2.38, maker-scaffold10041-augustus-gene-0.19, snap_masked-scaffold4627-abinit-gene-0.13, augustus_masked-scaffold10741-abinit-gene-0.0, maker-scaffold8544-snap-gene-0.38, maker-scaffold482-snap-gene-0.41, maker-scaffold2610-augustus-gene-0.5, maker-scaffold106-snap-gene-1.37, snap_masked-scaffold981-abinit-gene-0.13, maker-scaffold5436-snap-gene-0.35, maker-scaffold5242-augustus-gene-0.27, maker-scaffold883-augustus-gene-4.50, maker-scaffold750-augustus-gene-2.14, maker-scaffold1028-augustus-gene-2.29, maker-scaffold2598-augustus-gene-0.23, maker-scaffold2737-snap-gene-1.43, maker-scaffold2244-augustus-gene-3.32, maker-scaffold1823-snap-gene-1.27, maker-scaffold2169-augustus-gene-1.25,
maker-scaffold3153-augustus-gene-1.35, maker-scaffold455-augustus-gene-0.29, snap_masked-scaffold7629-abinit-gene-0.4, maker-scaffold4193-snap-gene-0.4, maker-scaffold1334-snap-gene-0.50, maker-scaffold1810-augustus-gene-0.16, maker-scaffold7085-augustus-gene-0.42, augustus_masked-scaffold1064-abinit-gene-1.8, maker-scaffold6418-augustus-gene-0.41, maker-scaffold10236-snap-gene-0.50, augustus_masked-scaffold4432-abinit-gene-0.2, maker-scaffold3859-augustus-gene-0.19, maker-scaffold521-snap-gene-1.34, maker-scaffold901-augustus-gene-0.35, augustus_masked-scaffold3058-abinit-gene-0.5, maker-scaffold2705-augustus-gene-0.30, maker-scaffold53-snap-gene-0.31, maker-scaffold1130-augustus-gene-0.22, maker-scaffold7165-augustus-gene-0.24, maker-scaffold2219-snap-gene-1.32, maker-scaffold8270-snap-gene-0.54, maker-scaffold1596-snap-gene-1.53, maker-scaffold3116-snap-gene-1.58, maker-scaffold5832-snap-gene-0.23, maker-scaffold2138-augustus-gene-1.25,
augustus_masked-scaffold2407-abinit-gene-0.0, maker-scaffold2906-augustus-gene-1.34, augustus_masked-scaffold2891-abinit-gene-1.0, maker-scaffold1039-augustus-gene-0.45, maker-scaffold12262-snap-gene-0.6, maker-scaffold1813-snap-gene-0.42, maker-scaffold5567-augustus-gene-1.50, maker-scaffold1365-snap-gene-1.60, maker-scaffold6192-augustus-gene-0.26, snap_masked-scaffold5193-abinit-gene-0.31, maker-scaffold2461-augustus-gene-1.24, snap_masked-scaffold119-abinit-gene-1.14, maker-scaffold15439-snap-gene-0.0, snap_masked-scaffold12258-abinit-gene-0.4, maker-scaffold4537-snap-gene-0.30, maker-scaffold14093-snap-gene-0.23, maker-scaffold1523-augustus-gene-1.41, maker-scaffold1073-augustus-gene-0.32, maker-scaffold525-snap-gene-2.38, maker-scaffold7356-augustus-gene-0.41, maker-scaffold8907-snap-gene-0.12, maker-scaffold1349-snap-gene-1.29, maker-scaffold3167-augustus-gene-0.36, snap_masked-scaffold5965-abinit-gene-0.10, maker-scaffold8438-snap-gene-1.34,
maker-scaffold501-augustus-gene-0.20, maker-scaffold4911-augustus-gene-0.27, maker-scaffold1101-snap-gene-1.58, maker-scaffold4454-augustus-gene-0.14, maker-scaffold1279-augustus-gene-1.35, maker-scaffold905-augustus-gene-0.33, maker-scaffold3349-snap-gene-0.37, maker-scaffold12077-snap-gene-0.71, augustus_masked-scaffold1090-abinit-gene-0.4, maker-scaffold10879-augustus-gene-0.28, maker-scaffold2073-snap-gene-0.35, maker-scaffold8859-snap-gene-0.34, maker-scaffold5601-snap-gene-1.38, maker-scaffold3258-snap-gene-1.28, maker-scaffold1327-snap-gene-0.31, snap_masked-scaffold12549-abinit-gene-0.1, maker-scaffold4687-snap-gene-1.53, snap_masked-scaffold1464-abinit-gene-0.22, augustus_masked-scaffold973-abinit-gene-3.2, maker-scaffold1302-augustus-gene-2.38, maker-scaffold2461-snap-gene-0.34, maker-scaffold1156-augustus-gene-1.33, maker-scaffold6642-augustus-gene-0.36, maker-scaffold324-snap-gene-0.41, maker-scaffold7388-augustus-gene-1.35,
augustus_masked-scaffold390-abinit-gene-1.1, maker-scaffold416-augustus-gene-3.25, maker-scaffold10559-snap-gene-0.37, maker-scaffold7608-snap-gene-0.40, snap_masked-scaffold4609-abinit-gene-0.33, maker-scaffold5674-snap-gene-0.42, snap_masked-scaffold11158-abinit-gene-0.22, maker-scaffold8066-snap-gene-0.40, maker-scaffold2905-augustus-gene-1.32, maker-scaffold4896-snap-gene-0.27, maker-scaffold15439-snap-gene-0.1, maker-scaffold5342-snap-gene-1.38, maker-scaffold8771-snap-gene-0.19, maker-scaffold5202-snap-gene-0.57, maker-scaffold2660-snap-gene-1.35, maker-scaffold2360-snap-gene-2.55, maker-scaffold5685-snap-gene-0.16, maker-scaffold1057-augustus-gene-2.41, maker-scaffold8018-augustus-gene-1.28, maker-scaffold1051-snap-gene-0.66, maker-scaffold2380-augustus-gene-0.36, maker-scaffold737-augustus-gene-0.14, maker-scaffold2112-snap-gene-1.35, maker-scaffold1966-snap-gene-0.28, maker-scaffold1866-snap-gene-0.36,
maker-scaffold6345-snap-gene-0.47, maker-scaffold5361-snap-gene-0.28, augustus_masked-scaffold10984-abinit-gene-0.0, snap_masked-scaffold11158-abinit-gene-0.18, maker-scaffold914-snap-gene-2.33, maker-scaffold4230-augustus-gene-0.24, maker-scaffold3145-snap-gene-0.31, maker-scaffold352-snap-gene-0.35, maker-scaffold6947-augustus-gene-0.38, augustus_masked-scaffold1327-abinit-gene-5.9, maker-scaffold1795-snap-gene-1.54, maker-scaffold5482-augustus-gene-0.31, maker-scaffold3323-snap-gene-1.59, maker-scaffold90-augustus-gene-0.35, maker-scaffold2863-snap-gene-0.44, maker-scaffold15180-augustus-gene-0.2, maker-scaffold5404-snap-gene-0.40, maker-scaffold3173-augustus-gene-0.37, maker-scaffold168-snap-gene-0.10, maker-scaffold1314-augustus-gene-3.45, maker-scaffold566-snap-gene-0.35, maker-scaffold7505-augustus-gene-0.34, maker-scaffold1277-augustus-gene-0.28, augustus_masked-scaffold6646-abinit-gene-0.13, snap_masked-scaffold2840-abinit-gene-1.37,
maker-scaffold377-augustus-gene-0.15, maker-scaffold7282-augustus-gene-0.58, maker-scaffold10651-snap-gene-0.14, maker-scaffold1702-augustus-gene-1.8, augustus_masked-scaffold9442-abinit-gene-1.1, maker-scaffold5787-augustus-gene-0.22, maker-scaffold743-augustus-gene-1.34, maker-scaffold22239-snap-gene-0.3, snap_masked-scaffold2662-abinit-gene-3.5, maker-scaffold1282-augustus-gene-0.23, augustus_masked-scaffold2233-abinit-gene-0.1, maker-scaffold1405-snap-gene-1.57, maker-scaffold3271-augustus-gene-1.55, maker-scaffold36-augustus-gene-0.37
